# Pag.B10G001737.1.v3.1
Organism: Populus alba x Populus glandulosa

Receptors in cell-cell communication lists:
1. Pag.A08G000961.1.v3.1: listed by PlantPhoneDB; from orthologs
2. Pag.A10G001027.1.v3.1: listed by PlantPhoneDB; from orthologs
3. Pag.A16G000180.1.v3.1: listed by PlantPhoneDB; from orthologs
4. Pag.A16G000180.2.v3.1: listed by PlantPhoneDB; from orthologs
5. Pag.A16G000180.6.v3.1: listed by PlantPhoneDB; from orthologs
6. Pag.A16G000180.8.v3.1: listed by PlantPhoneDB; from orthologs
7. Pag.B08G000885.1.v3.1: listed by PlantPhoneDB; from orthologs
8. Pag.B10G000755.4.v3.1: listed by PlantPhoneDB; from orthologs
9. Pag.B13G001307.1.v3.1: listed by PlantPhoneDB; from orthologs